NAD salvage pathway V (PNC V cycle)

Organism: Sphagnum fallax
Source: SfallaxCyc enzyme list, placed on PMN pathways by enzyme name (computationally predicted pathway/genome database)

Identifier: PWY3O-4107
Synonyms: Preiss-Handler pathway
Pathway class: NAD Biosynthesis
Linked pathways: β-nicotinate D-ribonucleotide -> NAD de novo biosynthesis II (from tryptophan) -> nicotinate riboside salvage pathway I; nicotinamide -> nicotinamide riboside salvage pathway II; NAD+ -> NAD salvage pathway IV (from nicotinamide riboside)
Evidence in the reference record: computational
References: PMID 11884393

Summary (from the reference record of this pathway):
Nicotinamide adenine dinucleotide (NAD) is an essential cofactor for cellular redox reactions and energy metabolism. NAD also has been shown to be an important substrate in a variety of biological processes, including transcriptional regulation, DNA repair, calcium-dependent signaling pathways, calorie-restriction-mediated life-span extension and age-associated diseases [PMID 12736687, 12648681]. NAD appears to affect these processes by regulating the Sir2p family of NAD-dependent deacetylases (Sirtuins) [PMID 12648681]. 

There are a number of pathways for NAD biosynthesis. In yeast and most other organisms, the two major pathways are de novo synthesis of NAD (the de novo pathway) and regeneration of NAD from its nicotinamide degradation products (the NAD salvage pathway) [PMID 12972620, 12648681]. NAD is synthesized de novo from tryptophan via kynurenine [PMID 12972620]. In this pathway tryptophan is converted to nicotinic acid mononucleotide (NAMN) in 6 enzymatic steps (catalyzed by Bna1-2p, and Bna4-7p) and one non-enzymatic step [PMID 12972620]. At NAMN the de novo pathway converges with the NAD salvage pathway and the last two steps to NAD are shared [PMID 12972620, 12648681]. In the yeast NAD salvage pathway, the vitamin precursors nicotinamide and nicotinic acid are converted to NAMN, the point of convergence with the de novo pathway [PMID 12648681]. The steps from nicotinic acid to NAD were elucidated by Preiss and Handler and are sometimes referred to as the Preiss-Handler pathway [PMID 13416279, 13563526]. Yeast can also import extracellular nicotinic acid into the cell by the permease Tna1p and then convert it into NAD via the Preiss-Handler pathway [PMID 12648681].

There are four additional pathways for synthesizing NAD in yeast: two salvage pathways from the vitamin precursor nicotinamide riboside (NR) and two salvage pathways from nicotinic acid riboside (NaR) [PMID 15137942, 17482543, 17914902]. Three of these salvage pathways converge first with the NAD salvage pathway and then with the de novo pathway, while the fourth, the NR salvage pathway I, is independent of both of these pathways. In the NR salvage pathway I, NR is phosphorylated to nicotinamide mononucleotide by the kinase Nrk1p, and then adenylated to NAD by Nma1p or Nma2p [PMID 15137942]. Bacteria such as Haemophilus influenza that lack the enzymes of the de novo and Preiss-Handler pathway can synthesize NAD from NR and nicotinamide mononucleotide as well [PMID 15137942]. Humans also appear to have this NR salvage pathway [PMID 15137942]. Yeast have a second NR salvage pathway (NR salvage pathway II) that is independent of Nrk1p; in NR salvage pathway II NR is split into a ribosyl product and nicotinamide, which is subsequently converted to NAD via enzymes of the NAD salvage pathway and de novo pathway [PMID 17482543]. The initial steps in the two NaR salvage pathways are similar to those of the NR salvage pathways and are catalyzed by the same enzymes; Nrk1p catalyzes the first step in the NR and NaR salvage pathways I and Urh1p and Pnp1p catalyze the first steps of the NR and NaR salvage pathways II [PMID 17914902].

Reaction steps:
1. nicotinamide + H2O => ammonium + nicotinate (EC 3.5.1.19; NICOTINAMID-RXN)
   enzyme: nicotinamidase, encoded by Sphfalx06G075700, Sphfalx14G082900
   follows step 5
2. nicotinate + 5-phospho-α-D-ribose 1-diphosphate + ATP + H2O => β-nicotinate D-ribonucleotide + diphosphate + ADP + phosphate (EC 6.3.4.21; NICOTINATEPRIBOSYLTRANS-RXN)
   enzyme: nicotinate phosphoribosyltransferase, encoded by Sphfalx07G116800, Sphfalx09G101000
3. β-nicotinate D-ribonucleotide + ATP + H+ => nicotinate adenine dinucleotide + diphosphate (EC 2.7.7.18; NICONUCADENYLYLTRAN-RXN)
   enzyme: nicotinate-mononucleotide adenylyltransferase, encoded by Sphfalx04G019200, Sphfalx11G094100, Sphfalx04G132300
4. ATP + nicotinate adenine dinucleotide + L-glutamine + H2O => H+ + L-glutamate + AMP + diphosphate + NAD+ (EC 6.3.5.1; NAD-SYNTH-GLN-RXN)
   enzyme: NAD+ synthetase, glutamine dependent, encoded by Sphfalx07G049300
5. a [histone]-N6-acetyl-L-lysine + NAD+ + H2O => a [histone]-L-lysine + 2''-O-acetyl-ADP-ribose + nicotinamide (EC 2.3.1.286; RXN-15025)
   no enzyme is linked to this step in the database

Genes (8): Sphfalx06G075700, Sphfalx14G082900, Sphfalx07G116800, Sphfalx09G101000, Sphfalx04G019200, Sphfalx11G094100, Sphfalx04G132300, Sphfalx07G049300
